# RNA biosynthesis > RNA polymerase II-dependent transcription > transcription co-activation > TFIId complex > TATA-box-binding component

Organism: Eucalyptus grandis
Source: MapMan bin assignment (PLAZA 5.0)

Genes assigned to this bin (2):
- LOC104422271 (TATA-box-binding protein)
- LOC104425251 (TATA-box-binding protein)

Identifier: 15.3.4.2.1
Parent bin: RNA biosynthesis > RNA polymerase II-dependent transcription > transcription co-activation > TFIId complex
